MapMan bin: Phytohormone action > ethylene > perception and signal transduction > receptor regulatory factor (RTE/RTH)
Species: Selaginella moellendorffii
Database: MapMan bin assignment (PLAZA 5.0)
Identifier: 11.5.2.2
Parent bin: Phytohormone action > ethylene > perception and signal transduction

Genes assigned to this bin (1):
- SMO351G0106
